Organism: Longibacter salinarum. Proteins placed by automatic annotation (unreviewed entries).

Sub-pathway: UMP from uracil
Step 1 of 1: uracil phosphoribosyltransferase (EC 2.4.2.9). Genes: upp (CRI94_05215, A0A2A8D0U4)
  UMP + diphosphate = 5-phospho-alpha-D-ribose 1-diphosphate + uracil [RHEA:13017]

Sub-pathway: UMP from uridine
Step 1 of 1: uridine/cytidine kinase (EC 2.7.1.48). Genes: udk (CRI94_10430, A0A2A8CWQ6)
  cytidine + ATP = CMP + ADP + H(+) [RHEA:24674]
  uridine + ATP = UMP + ADP + H(+) [RHEA:16825]

Pathway: UMP biosynthesis via salvage pathway (pyrimidine metabolism) in Longibacter salinarum.
